MapMan bin: Protein homeostasis > ubiquitin-proteasome system > ubiquitin-fold protein conjugation > Cullin-based ubiquitylation complexes > CUL4-DDB1 E3 ubiquitin ligase complexes > substrate adaptor activities > COP1-SPA substrate adaptor subcomplex > component COP1
Species: Marchantia polymorpha
Database: MapMan bin assignment (MapMan store resource 538)
Identifier: 19.2.2.8.3.4.4.1
Parent bin: Protein homeostasis > ubiquitin-proteasome system > ubiquitin-fold protein conjugation > Cullin-based ubiquitylation complexes > CUL4-DDB1 E3 ubiquitin ligase complexes > substrate adaptor activities > COP1-SPA substrate adaptor subcomplex

Genes assigned to this bin (1):
- mapoly0143s0030
